Organism: Beta vulgaris subsp. vulgaris
Source: MapMan bin assignment (MapMan store resource 534)

Genes assigned to this bin (1):
- bv4_083560_egiw

MapMan bin: Plant reproduction > flowering > autonomous floral-promotion pathway > flowering time factor (FLK)
Identifier: 28.1.2.2
Parent bin: Plant reproduction > flowering > autonomous floral-promotion pathway
